Biosynthesis of various plant secondary metabolites - Acidithiobacillus sulfuriphilus
KEGG pathway asuu00999
Organism: Acidithiobacillus sulfuriphilus (Prokaryotes > Bacteria > other Pseudomonadota > Acidithiobacillus)
Derived from the reference map by orthology, which does not show that the pathway is active here.
Only part of this genome's gene assignments is listed here.
Class: Metabolism > Biosynthesis of other secondary metabolites

Reactions
* L-Methionine => S-Adenosyl-L-methionine. Orthophosphate + Diphosphate + S-Adenosyl-L-methionine <=> ATP + L-Methionine + H2O (R00177, EC 2.5.1.6). Catalysed by S-adenosylmethionine synthetase: metK (EC580_011860).
